Fatty acid beta-oxidation in Raineya orbicola

Class: Lipid metabolism. Proteins placed by automatic annotation (unreviewed entries).

Member: 3-hydroxyacyl-CoA dehydrogenase (EC 1.1.1.35). Genes: Rain11_2433 (A0A2N3I7C7), Rain11_0916 (A0A2N3IIE7)
  a (3S)-3-hydroxyacyl-CoA + NAD(+) = a 3-oxoacyl-CoA + NADH + H(+) [RHEA:22432]
Other members. Genes: Rain11_2460 (A0A2N3I795)
